Reactions with no subsystem in unclassified Porphyromonas (metagenomic species pangenome msp_1600) (part 2 of 2)
Subsystem of Gut microbiome atlas model msp_1600, a genome-scale metabolic model of unclassified Porphyromonas (metagenomic species pangenome msp_1600). It holds 333 reactions.

reaction | equation | compartment | EC | gene rule | PMID
Chloride:hydrogen-peroxide oxidoreductase | H2O2 + 2 Cl- + 2 RH <-> 2 H2O + 2 RCl | cytosol | 1.11.1.10 | - | -
chloride:hydrogen-peroxide oxidoreductase | H2O2 + Cl- + RH <-> 2 H2O + RCl | cytosol | 1.11.1.10 | - | -
rxn05778 | NADH + NH3 + 2-Oxo acid -> H2O + NAD + alpha-Amino acid | cytosol | 1.4.1.1, 1.4.1.2, 1.4.1.3, 1.4.1.4, 1.4.1.5, 1.4.1.7, 1.4.1.8, 1.4.1.9, 1.4.1.10, 1.4.1.12, 1.4.1.15, 1.4.1.19, 1.4.1.20 | - | -
rxn05779 | NADPH + NH3 + 2-Oxo acid -> H2O + NADP + alpha-Amino acid | cytosol | 1.4.1.1, 1.4.1.2, 1.4.1.3, 1.4.1.4, 1.4.1.5, 1.4.1.7, 1.4.1.8, 1.4.1.9, 1.4.1.10, 1.4.1.12, 1.4.1.15, 1.4.1.19, 1.4.1.20 | - | -
Secondary_alcohol:NAD+ oxidoreductase | NADH + H+ + Ketone -> NAD + Secondary alcohol | cytosol | 1.1.1.1 | - | -
Orthophosphoric-monoester phosphohydrolase (alkaline optimum) | H2O + Phosphate monoester -> Phosphate + Alcohol + H+ | cytosol | 3.1.3.1, 3.1.3.2 | - | -
Dethiobiotin:sulfur sulfurtransferase | 2 S-Adenosyl-L-methionine + S + Dethiobiotin -> 2 L-Methionine + BIOT + 2 5'-Deoxyadenosine | cytosol | 2.8.1.6 | - | -
triacylglycerol acylhydrolase | H2O + Triglyceride -> Carboxylic acid + H+ + 1,2-Diacyl-sn-glycerol | cytosol | 3.1.1.3, 3.1.1.34, 3.1.1.79 | - | -
1,2-Diacyl-sn-glycerol acylhydrolase | H2O + 1,2-Diacyl-sn-glycerol -> Carboxylic acid + H+ + 2-Glyceride | cytosol | 3.1.1.3 | - | -
acyl-[acyl-carrier-protein]:NAD+ oxidoreductase | NADH + H+ + trans-2,3-Dehydroacyl-[acyl-carrier protein] -> NAD + Acyl-[acyl-carrier protein] | cytosol | 1.3.1.9 | - | -
NADH:ubiquinone oxidoreductase | NADH + H+ + Q -> NAD + QH2 | cytosol | 1.6.5.3 | - | -
Protein-tyrosine-phosphate phosphohydrolase | H2O + Protein tyrosine phosphate -> Phosphate + H+ + Protein tyrosine | cytosol | 3.1.3.48 | - | -
rxn06285 | S-Adenosyl-L-methionine + DNA adenine -> S-Adenosyl-homocysteine + H+ + DNA 6-methylaminopurine | cytosol | 2.1.1.72 | - | -
alpha-L-fucoside fucohydrolase | H2O + alpha-L-Fucoside -> Alcohol + L-Fucose | cytosol | 3.2.1.51 | - | -
11beta-Hydroxysteroid:NADP+ 11-oxidoreductase | NADPH + H+ + 11-Oxosteroid -> NADP + 11beta-Hydroxysteroid | cytosol | 1.1.1.146 | - | -
(3R)-3-Hydroxyacyl-CoA hydro-lyase | (R)-3-Hydroxyacyl-CoA <-> H2O + cis-2,3-Dehydroacyl-CoA | cytosol | 4.2.1.17 | - | -
ADP-D-ribosyl-[dinitrogen reductase] ADPribosylhydrolase | H2O + ADP-D-ribosyl-[dinitrogen reductase] <-> ADP-D-ribose + [Dinitrogen reductase] | cytosol | 3.2.2.24 | - | -
tRNA-guanine:queuine tRNA-ribosyltransferase | Base Q + tRNA guanine -> H+ + Guanine + tRNA queuine | cytosol | 2.4.2.29 | - | -
NADH:protein-disulfide oxidoreductase | NAD + Protein dithiol -> NADH + H+ + Protein disulfide | cytosol | 1.8.1.8 | - | -
NADPH:protein-disulfide oxidoreductase | NADP + Protein dithiol <-> NADPH + H+ + Protein disulfide | cytosol | 1.8.1.8 | - | -
UDPglucose:poly(glycerol-phosphate) alpha-D-glucosyltransferase | UDP-glucose + (Glycerophosphate)n <-> UDP + alpha-D-Glucosylpoly(glycerol phosphate) | cytosol | 2.4.1.52 | - | -
S-(2-Hydroxyacyl)glutathione hydrolase | H2O + S-(2-Hydroxyacyl)glutathione -> GSH + 2-Hydroxy carboxylate | cytosol | 3.1.2.6 | - | -
arsenate reductase | 2 GSH + 2 H+ + Arsenate <-> H2O + Oxidized glutathione + Arsenite | cytosol | 1.20.4.1 | - | -
Aminoacyl-tRNA aminoacylhydrolase | H2O + N-Substituted aminoacyl-tRNA -> H+ + tRNA + N-Substituted amino acid | cytosol | 3.1.1.29 | - | -
Cyanoglycoside glucohydrolase | H2O + Cyanoglycoside -> D-Glucose + Cyanohydrin | cytosol | 3.2.1.21 | - | -
rxn06889 | cis-3-Chloro-2-propene-1-ol -> 2 H+ + cis-3-Chloroallyl aldehyde | cytosol | 1.1.1.1 | - | -
Formyl-L-methionyl peptide amidohydrolase | H2O + Formyl-L-methionyl peptide <-> Formate + H+ + Methionyl peptide | cytosol | 3.5.1.88 | - | -
rxn07056 | H2O + Amide -> NH3 + Carboxylic acid | cytosol | 3.5.1.1, 3.5.1.2, 3.5.1.3, 3.5.1.4, 3.5.1.5, 3.5.1.6, 3.5.1.12, 3.5.1.19, 3.5.1.20, 3.5.1.29, 3.5.1.30, 3.5.1.35, 3.5.1.38, 3.5.1.42, 3.5.1.43, 3.5.1.44 | - | -
rxn07059 | NH3 + Amide -> H2O + H+ + Amidines | cytosol | 3.5.3.5, 3.5.3.6, 3.5.3.9, 3.5.3.12, 3.5.3.13 | - | -
NADH:quinone oxidoreductase | NADH + H+ + Chinone -> NAD + Quinol | cytosol | 1.6.5.2 | - | -
3-oxoacyl-[acyl-carrier-protein] reductase (n-C12:1) | NADPH + H+ + 3-oxo-cis-dodec-5-enoyl-[acyl-carrier protein] -> NADP + (R)-3-hydroxy-cis-dodec-5-enoyl-[acyl-carrier protein] | cytosol | 1.1.1.100 | - | -
3-oxoacyl-[acyl-carrier-protein] reductase (n-C14:1) | NADPH + H+ + 3-oxo-cis-myristol-7-eoyl-[acyl-carrier protein] -> NADP + (R)-3-hydroxy-cis-myristol-7-eoyl-[acyl-carrier protein] | cytosol | 1.1.1.100 | - | -
3-oxoacyl-[acyl-carrier-protein] reductase (n-C16:1) | NADPH + H+ + 3-oxo-cis-palm-9-eoyl-[acyl-carrier protein] -> NADP + (R)-3-hydroxy-cis-palm-9-eoyl-[acyl-carrier protein] | cytosol | 1.1.1.100 | - | -
3-oxoacyl-[acyl-carrier-protein] reductase (n-C18:0) | NADPH + H+ + 3-Oxooctadecanoyl-[acyl-carrier protein] -> NADP + R-3-Hydroxyoctadecanoyl-acyl-carrierprotein- | cytosol | 1.1.1.100 | - | -
3-oxoacyl-[acyl-carrier-protein] reductase (n-C18:1) | NADPH + H+ + 3-oxo-cis-vacc-11-enoyl-[acyl-carrier protein] -> NADP + (R)-3-hydroxy-cis-vacc-11-enoyl-[acyl-carrier protein] | cytosol | 1.1.1.100 | - | -
3-oxoacyl-[acyl-carrier-protein] reductase (n-C4:0) | NADPH + H+ + Acetoacetyl-ACP -> NADP + (R)-3-Hydroxyacyl-[acyl-carrier protein] | cytosol | 1.1.1.100 | - | -
1-tetradecanoyl-sn-glycerol 3-phosphate O-acyltransferase (n-C12:0) | Dodecanoyl-ACP + 1-dodecanoyl-sn-glycerol 3-phosphate -> ACP + 1,2-didodecanoyl-sn-glycerol 3-phosphate | cytosol | 2.3.1.51 | - | -
1-tetradec-7-enoyl-sn-glycerol 3-phosphate O-acyltransferase (n-C14:1) | Tetradecenoyl-ACP + 1-tetradec-7-enoyl-sn-glycerol 3-phosphate <-> ACP + 1,2-ditetradec-7-enoyl-sn-glycerol 3-phosphate | cytosol | 2.3.1.51 | - | -
1-octadec-7-enoyl-sn-glycerol 3-phosphate O-acyltransferase (n-C18:1) | Octadecenoyl-ACP + 1-octadec-11-enoyl-sn-glycerol 3-phosphate <-> ACP + 1,2-dioctadec-11-enoyl-sn-glycerol 3-phosphate | cytosol | 2.3.1.51 | - | -
1-tetradecanoyl-sn-glycerol 3-phosphate O-acyltransferase (n-C14:0) | Myristoyl-ACP + 1-tetradecanoyl-sn-glycerol 3-phosphate -> ACP + 1,2-ditetradecanoyl-sn-glycerol 3-phosphate | cytosol | 2.3.1.51 | - | -
1-hexadecanoyl-sn-glycerol 3-phosphate O-acyltransferase (n-C16:0) | Palmitoyl-ACP + 1-hexadecanoyl-sn-glycerol 3-phosphate -> ACP + 1,2-dihexadecanoyl-sn-glycerol 3-phosphate | cytosol | 2.3.1.51 | - | -
4-amino-2-methyl-5-phosphomethylpyrimidine synthetase | H2O + NAD + AIR -> NADH + 2 Formate + 4 H+ + 4-Amino-5-phosphomethyl-2-methylpyrimidine | cytosol | - | - | -
Biotin synthase | S-Adenosyl-L-methionine + S + Dethiobiotin -> L-Methionine + H+ + BIOT + 5'-Deoxyadenosine | cytosol | 2.8.1.6 | - | -
diacylglycerol kinase (n-C12:0) | ATP + 1,2-Diacyl-sn-glycerol didodecanoyl -> ADP + 1,2-didodecanoyl-sn-glycerol 3-phosphate | cytosol | 2.7.1.107 | - | -
diacylglycerol kinase (n-C14:0) | ATP + 1,2-Diacyl-sn-glycerol ditetradecanoyl -> ADP + 1,2-ditetradecanoyl-sn-glycerol 3-phosphate | cytosol | 2.7.1.107 | - | -
diacylglycerol kinase (n-C14:1) | ATP + 1,2-Diacyl-sn-glycerol ditetradec-7-enoyl -> ADP + 1,2-ditetradec-7-enoyl-sn-glycerol 3-phosphate | cytosol | 2.7.1.107 | - | -
diacylglycerol kinase (n-C16:0) | ATP + 1,2-Diacyl-sn-glycerol dihexadecanoyl -> ADP + 1,2-dihexadecanoyl-sn-glycerol 3-phosphate | cytosol | 2.7.1.107 | - | -
diacylglycerol kinase (n-C16:1) | ATP + 1,2-Diacyl-sn-glycerol dihexadec-9-enoyl -> ADP + 1,2-dihexadec-9-enoyl-sn-glycerol 3-phosphate | cytosol | 2.7.1.107 | - | -
diacylglycerol kinase (n-C18:0) | ATP + 1,2-Diacyl-sn-glycerol dioctadecanoyl -> ADP + 1,2-dioctadecanoyl-sn-glycerol 3-phosphate | cytosol | 2.7.1.107 | - | -
diacylglycerol kinase (n-C18:1) | ATP + 1,2-Diacyl-sn-glycerol dioctadec-11-enoyl -> ADP + 1,2-dioctadec-11-enoyl-sn-glycerol 3-phosphate | cytosol | 2.7.1.107 | - | -
enoyl-[acyl-carrier-protein] reductase (NADH) (n-C12:1) | NADH + H+ + trans-3-cis-5-dodecenoyl-[acyl-carrier protein] -> NAD + cis-dodec-5-enoyl-[acyl-carrier protein] | cytosol | 1.3.1.9 | - | -
enoyl-[acyl-carrier-protein] reductase (NADH) (n-C14:1) | NADH + H+ + trans-3-cis-7-myristoleoyl-[acyl-carrier protein] -> NAD + Tetradecenoyl-ACP | cytosol | 1.3.1.9 | - | -
enoyl-[acyl-carrier-protein] reductase (NADH) (n-C16:1) | NADH + H+ + trans-3-cis-9-palmitoleoyl-[acyl-carrier protein] -> NAD + Hexadecenoyl-ACP | cytosol | 1.3.1.9 | - | -
1-hexadec-7-enoyl-sn-glycerol 3-phosphate O-acyltransferase (n-C16:1) | Hexadecenoyl-ACP + 1-hexadec-9-enoyl-sn-glycerol 3-phosphate -> ACP + 1,2-dihexadec-9-enoyl-sn-glycerol 3-phosphate | cytosol | 2.3.1.51 | - | -
enoyl-[acyl-carrier-protein] reductase (NADH) (n-C18:0) | NADH + H+ + trans-octadec-2-enoyl-[acyl-carrier protein] -> NAD + Octadecanoyl-ACP | cytosol | 1.3.1.9 | - | -
1-octadecanoyl-sn-glycerol 3-phosphate O-acyltransferase (n-C18:0) | Octadecanoyl-ACP + 1-octadecanoyl-sn-glycerol 3-phosphate -> ACP + 1,2-dioctadecanoyl-sn-glycerol 3-phosphate | cytosol | 2.3.1.51 | - | -
enoyl-[acyl-carrier-protein] reductase (NADH) (n-C18:1) | NADH + H+ + trans-3-cis-11-vacceoyl-[acyl-carrier protein] -> NAD + Octadecenoyl-ACP | cytosol | 1.3.1.9 | - | -
3-hydroxyacyl-CoA dehydratase (3-hydroxyoctadecanoyl-CoA) | H2O + (2E)-Octadecenoyl-CoA -> (S)-3-Hydroxyoctadecanoyl-CoA | cytosol | 4.2.1.17 | - | -
fatty-acid-CoA ligase (decanoate transport via vectoral Co-A coupling) | ATP + CoA + H+ + Decanoate -> PPi + AMP + Decanoyl-CoA | cytosol | 6.2.1.3 | - | -
fatty-acid-CoA ligase (dodecanoate transport via vectoral Co-A coupling) | ATP + CoA + H+ + ddca -> PPi + AMP + Lauroyl-CoA | cytosol | 6.2.1.3 | - | -
fatty-acid-CoA ligase (tetradecenoate transport via vectoral Co-A coupling) | ATP + CoA + H+ + tetradecenoate -> PPi + AMP + Tetradecenoyl-CoA | cytosol | 6.2.1.3 | - | -
fatty-acid-CoA ligase (hexadecenoate transport via vectoral Co-A coupling) | ATP + CoA + H+ + hexadecenoate -> PPi + AMP + Hexadecenoyl-CoA | cytosol | 6.2.1.3 | - | -
fatty-acid-CoA ligase (octadecanoate transport via vectoral Co-A coupling) | ATP + CoA + H+ + ocdca -> PPi + AMP + strcoa | cytosol | 6.2.1.3 | - | -
stearoyl-1-acylglycerol-3-phosphate O-acyltransferase | strcoa + 1-octadecanoyl-sn-glycerol 3-phosphate -> CoA + 1,2-dioctadecanoyl-sn-glycerol 3-phosphate | cytosol | 2.3.1.51 | - | -
fatty-acid-CoA ligase (octadecenoate transport via vectoral Co-A coupling) | ATP + CoA + H+ + octadecenoate -> PPi + AMP + Octadecenoyl-CoA | cytosol | 6.2.1.3 | - | -
fatty-acid-CoA ligase (hexanoate transport via vectoral Co-A coupling) | ATP + CoA + H+ + Hexanoate -> PPi + AMP + Hexanoyl-CoA | cytosol | 6.2.1.3 | - | -
fatty-acid-CoA ligase (octanoate transport via vectoral Co-A coupling) | ATP + CoA + H+ + octanoate -> PPi + AMP + Octanoyl-CoA | cytosol | 6.2.1.3 | - | -
Glycerophosphodiester phosphodiesterase (Glycerophosphoserine) | H2O + Glycerophosphoserine -> L-Serine + Glycerol-3-phosphate | cytosol | 3.1.4.46 | - | -
Phosphatidylserine syntase (Ecoli) | L-Serine + CDP-diacylglycerol -> CMP + phosphatidylserine (Ecoli) | cytosol | 2.7.8.8 | - | -
Phosphatidylserine decarboxylase (Ecoli) | H+ + phosphatidylserine (Ecoli) -> CO2 + Phosphatidylethanolamine (Ecoli) | cytosol | 4.1.1.65 | - | -
Glycerophosphodiester phosphodiesterase (Glycerophosphoglycerol) | H2O + Glycerophosphoglycerol -> Glycerol-3-phosphate + Glycerol | cytosol | 3.1.4.46 | - | -
Lysyl-tRNA synthetase | ATP + L-Lysine + H+ + tRNA(Lys) -> PPi + AMP + L-Lysine-tRNA (Lys) | cytosol | 6.1.1.6 | - | -
murein L,D-carboxypeptidase (murein5px4p) (periplasm) | H2O + two disacharide linked murein units, pentapeptide crosslinked tetrapeptide (A2pm->D-ala) (middle of chain) <-> Ala-Ala + two disacharide linked murein units, tripeptide crosslinked tetrapeptide (A2pm->D-ala) (middle of chain) | cytosol | 3.4.17.13 | - | -
murein L,D-carboxypeptidase (murein5p5p) (periplasm) | H2O + two linked disacharide pentapeptide murein units (uncrosslinked, middle of chain) <-> Ala-Ala + two linked disacharide pentapeptide and tripeptide murein units (uncrosslinked, middle of chain) | cytosol | 3.4.17.13 | - | -
5'-nucleotidase (dIMP) | H2O + dIMP -> Phosphate + H+ + Deoxyinosine | cytosol | 3.1.3.5 | - | -
Nucleoside triphosphate tripolyhydrolase | H2O + GTP -> H+ + Guanosine + Triphosphate | cytosol | 3.1.5.1 | - | -
ATP:polyphosphate phosphotransferase | ADP + H+ + Triphosphate -> ATP + PPi | cytosol | 2.7.4.1 | - | -
adenylate kinase (Inorganic triphosphate) | AMP + H+ + Triphosphate <-> ADP + PPi | cytosol | 2.7.4.3 | - | -
phosphatidylglycerol phosphate phosphatase (n-C14:0) | H2O + Phosphatidylglycerophosphate didodecanoyl -> Phosphate + H+ + Phosphatidylglycerol didodecanoyl | cytosol | 3.1.3.27 | - | -
phosphatidylglycerol phosphate phosphatase (n-C14:0) | H2O + Phosphatidylglycerophosphate ditetradecanoyl -> Phosphate + H+ + Phosphatidylglycerol ditetradecanoyl | cytosol | 3.1.3.27 | - | -
phosphatidylglycerol phosphate phosphatase (n-C14:1) | H2O + Phosphatidylglycerophosphate ditetradec-7-enoyl -> Phosphate + H+ + Phosphatidylglycerol ditetradec-7-enoyl | cytosol | 3.1.3.27 | - | -
phosphatidylglycerol phosphate phosphatase (n-C16:0) | H2O + Phosphatidylglycerophosphate dihexadecanoyl -> Phosphate + H+ + Phosphatidylglycerol dihexadecanoyl | cytosol | 3.1.3.27 | - | -
phosphatidylglycerol phosphate phosphatase (n-C16:1) | H2O + Phosphatidylglycerophosphate dihexadec-9-enoyl -> Phosphate + H+ + Phosphatidylglycerol dihexadec-9-enoyl | cytosol | 3.1.3.27 | - | -
phosphatidylglycerol phosphate phosphatase (n-C18:0) | H2O + Phosphatidylglycerophosphate dioctadecanoyl -> Phosphate + H+ + Phosphatidylglycerol dioctadecanoyl | cytosol | 3.1.3.27 | - | -
phosphatidylglycerol phosphate phosphatase (n-C18:1) | H2O + Phosphatidylglycerophosphate dioctadec-11-enoyl -> Phosphate + H+ + Phosphatidylglycerol dioctadec-11-enoyl | cytosol | 3.1.3.27 | - | -
polyphosphate kinase | ATP + Phosphate + H+ <-> ADP + PPi | cytosol | 2.7.4.1 | - | -
protoporphyrinogen oxidase (aerobic) | 1.5 O2 + ProtoporphyrinogenIX -> 3 H2O + Protoporphyrin | cytosol | 1.3.3.4 | - | -
ferrochelatase | Fe2+ + Protoporphyrin <-> Heme + 2 H+ | cytosol | - | - | -
protoporphyrinogen oxidase (anaerobic) | 3 Fumarate + ProtoporphyrinogenIX -> 3 Succinate + Protoporphyrin | cytosol | 1.3.3.4 | - | -
UDP-N-acetyl-D-galactosamine pyrophosphohydrolase (periplasm) | H2O + UDP-N-acetyl-D-galactosamine -> UMP + N-Acetyl-D-galactosamine 1-phosphate | cytosol | 3.6.1.45 | - | -
N-acetyl-D-galactosamine 1-phosphatase (periplasm) | H2O + N-Acetyl-D-galactosamine 1-phosphate -> Phosphate + H+ + N-Acetyl-D-chondrosamine | cytosol | 3.1.3.10 | - | -
UDP-N-acetyl-D-glucosamine pyrophosphohydrolase (periplasm) | H2O + UDP-N-acetylglucosamine -> UMP + N-Acetyl-D-glucosamine1-phosphate | cytosol | 3.6.1.45 | - | -
N-acetyl-D-glucosamine 1-phosphatase (periplasm) | H2O + N-Acetyl-D-glucosamine1-phosphate -> Phosphate + H+ + N-Acetyl-D-glucosamine | cytosol | 3.1.3.10 | - | -
UDPgalactose pyrophosphohydrolase | H2O + UDP-galactose -> UMP + D-Galactose 1-phosphate | cytosol | 3.6.1.45 | - | -
D-galactose 1-phosphatase | H2O + D-Galactose 1-phosphate -> Phosphate + H+ + Galactose | cytosol | 3.1.3.10 | - | -
UDP-D-glucuronate pyrophosphohydrolase (periplasm) | H2O + UDPglucuronate -> UMP + D-Glucuronate 1-phosphate | cytosol | 3.6.1.45 | - | -
L-sorbitol dehydrogenase (L-sorbose-producing) | NADH + H+ + L-Sorbose -> NAD + D-Gulitol | cytosol | 1.1.1.14 | - | -
1,4-alpha-glucan branching enzyme | Amylose <-> Glycogen | cytosol | 2.4.1.18 | - | -
cpd00155 phosphorylase | Phosphate + H+ + Glycogen <-> Glucose-1-phosphate + glycogen(n-1) | cytosol | 2.4.1.1 | - | -
glycogen phosphorylase | Phosphate + H+ + branching glycogen <-> Glucose-1-phosphate + glycogen(n-1)branch | cytosol | 2.4.1.1 | - | -
glycogen synthase (ADPGlc) | ADPglucose + glycogen(n-1) <-> ADP + Glycogen | cytosol | 2.4.1.21 | - | -
1,4-alpha-glucan branching enzyme (glycogen -> bglycogen) | Glycogen <-> branching glycogen | cytosol | 2.4.1.18 | - | -
glycogen synthase (UDPGlc) | UDP-glucose + glycogen(n-1) <-> UDP + Glycogen | cytosol | 2.4.1.11 | - | -
fatty-acid--CoA ligase (n-C26:0), peroxisomal | ATP + CoA + H+ + hexacosanoate -> PPi + AMP + Hexacosanoyl-CoA | cytosol | 6.2.1.3 | - | -
fatty-acid--CoA ligase (n-C24:0), peroxisomal | ATP + CoA + H+ + tetracosanoate -> PPi + AMP + Lignoceroyl-CoA | cytosol | 6.2.1.3 | - | -
fatty-acid--CoA ligase (octadecynoate) | ATP + CoA + H+ + octadecynoate -> PPi + AMP + Octadecynoyl-CoA | cytosol | 6.2.1.3 | - | -
3-hydroxyacyl-CoA dehydratase (3-hydroxyhexacosyl-CoA), peroxisomal | H2O + trans-Hexacos-2-enoyl-CoA <-> (S)-3-Hydroxyhexacosyl-CoA | cytosol | 4.2.1.17 | - | -
biotin synthase | S + Dethiobiotin -> 2 H+ + BIOT | cytosol | 2.8.1.6 | - | -
ATP adenylyltransferase | GDP + GTP <-> Phosphate + H+ + GppppG | cytosol | 2.7.7.53 | - | -
ATP adenylyltransferase | Phosphate + H+ + P1-(5'-adenosyl),P4-(5'-guanosyl) tetraphosphate -> ADP + GTP | cytosol | 2.7.7.53 | - | -
mevalonate kinase (gtp) | GTP + Mevalonic acid -> GDP + 5-phosphomevalonate | cytosol | 2.7.1.36 | - | -
alpha-amylase | Starch <-> Dextrin | cytosol | 3.2.1.1 | - | -
fatty-acid--CoA ligase (Iso-C16:1) | ATP + CoA + Fatty acid (Iso-C16:1) -> PPi + AMP + Iso-C16:1 CoA | cytosol | 6.2.1.3 | - | -
fatty-acid--CoA ligase (anteiso-C17:1) | ATP + CoA + Fatty acid (Anteiso-C17:1) -> PPi + AMP + Anteiso-C17:1 CoA | cytosol | 6.2.1.3 | - | -
fatty-acid--CoA ligase (Iso-C17:1) | ATP + CoA + Fatty acid (Iso-C17:1) -> PPi + AMP + Iso-C17:1 CoA | cytosol | 6.2.1.3 | - | -
dCMP deaminase (CMP) | H2O + CMP + H+ -> NH3 + UMP | cytosol | 3.5.4.12 | - | -
NAD kinase (GTP) | NAD + GTP -> NADP + GDP | cytosol | 2.7.1.23 | - | -
NAD kinase (dGTP) | NAD + dGTP -> NADP + dGDP | cytosol | 2.7.1.23 | - | -
NAD kinase (dTTP) | NAD + TTP -> NADP + dTDP | cytosol | 2.7.1.23 | - | -
cob(I)alamin adenosyltransferase | H2O + ATP + Cbl <-> Phosphate + PPi + Calomide | cytosol | 2.5.1.17 | - | -
Phosphatidylglycerol phosphate phosphatase (Ecoli) | H2O + Phosphatidylglycerophosphate -> Phosphate + H+ + Phospatidylglycerol (Ecoli) | cytosol | 3.1.3.27 | - | -
Poly(glycerol-phosphate) alpha-glucosyltransferase | 45 UDP-glucose + Prenol-45n teichoic acid -> 45 UDP + Prenol-45n teichoic acid-glucose substituted | cytosol | 2.4.1.52 | - | -
palmitoyl-1-acylglycerol-3-phosphate O-acyltransferase | Palmitoyl-CoA + 1-hexadecanoyl-sn-glycerol 3-phosphate -> CoA + 1,2-dihexadecanoyl-sn-glycerol 3-phosphate | cytosol | 2.3.1.51 | - | -
myristoyl-1-acylglycerol-3-phosphate O-acyltransferase | Myristoyl-CoA + 1-tetradecanoyl-sn-glycerol 3-phosphate -> CoA + 1,2-ditetradecanoyl-sn-glycerol 3-phosphate | cytosol | 2.3.1.51 | - | -
isoheptadecanoyl-phosphatidylserine decarboxylase | CO2 + Diisoheptadecanoylphosphatidylethanolamine -> 2 H+ + Diisoheptadecanoylphosphatidylserine | cytosol | 4.1.1.65 | - | -
anteisoheptadecanoyl-phosphatidylserine decarboxylase | CO2 + Dianteisoheptadecanoylphosphatidylethanolamine -> 2 H+ + Dianteisoheptadecanoylphosphatidylserine | cytosol | 4.1.1.65 | - | -
isotetradecanoyl-phosphatidylserine decarboxylase | CO2 + Diisotetradecanoylphosphatidylethanolamine -> 2 H+ + Diisotetradecanoylphosphatidylserine | cytosol | 4.1.1.65 | - | -
isopentadecanoyl-phosphatidylserine decarboxylase | CO2 + Diisopentadecanoylphosphatidylethanolamine -> 2 H+ + Diisopentadecanoylphosphatidylserine | cytosol | 4.1.1.65 | - | -
anteisopentadecanoyl-phosphatidylserine decarboxylase | CO2 + Dianteisopentadecanoylphosphatidylethanolamine -> 2 H+ + Dianteisopentadecanoylphosphatidylserine | cytosol | 4.1.1.65 | - | -
isohexadecanoyl-phosphatidylserine decarboxylase | CO2 + Diisohexadecanoylphosphatidylethanolamine -> 2 H+ + Diisohexadecanoylphosphatidylserine | cytosol | 4.1.1.65 | - | -
isoheptadecanoyl-Diacylglycerol kinase | ATP + 1,2-Diisoheptadecanoyl-sn-glycerol -> ADP + 1,2-diisoheptadecanoyl-sn-glycerol 3-phosphate | cytosol | 2.7.1.107 | - | -
anteisoheptadecanoyl-Diacylglycerol kinase | ATP + 1,2-Dianteisoheptadecanoyl-sn-glycerol -> ADP + 1,2-dianteisoheptadecanoyl-sn-glycerol 3-phosphate | cytosol | 2.7.1.107 | - | -
isotetradecanoyl-Diacylglycerol kinase | ATP + 1,2-Diisotetradecanoyl-sn-glycerol -> ADP + 1,2-diisotetradecanoyl-sn-glycerol 3-phosphate | cytosol | 2.7.1.107 | - | -
isopentadecanoyl-Diacylglycerol kinase | ATP + 1,2-Diisopentadecanoyl-sn-glycerol -> ADP + 1,2-diisopentadecanoyl-sn-glycerol 3-phosphate | cytosol | 2.7.1.107 | - | -
anteisopentadecanoyl-Diacylglycerol kinase | ATP + 1,2-Dianteisopentadecanoyl-sn-glycerol -> ADP + 1,2-dianteisopentadecanoyl-sn-glycerol 3-phosphate | cytosol | 2.7.1.107 | - | -
isohexadecanoyl-Diacylglycerol kinase | ATP + 1,2-Diisohexadecanoyl-sn-glycerol -> ADP + 1,2-diisohexadecanoyl-sn-glycerol 3-phosphate | cytosol | 2.7.1.107 | - | -
isoheptadecanoyl-Phosphatidylglycerophosphate phosphohydrolase | H2O + Diisoheptadecanoylphosphatidylglycerophosphate -> Phosphate + H+ + Diisoheptadecanoylphosphatidylglycerol | cytosol | 3.1.3.27 | - | -
anteisoheptadecanoyl-Phosphatidylglycerophosphate phosphohydrolase | H2O + Dianteisoheptadecanoylphosphatidylglycerophosphate -> Phosphate + H+ + Dianteisoheptadecanoylphosphatidylglycerol | cytosol | 3.1.3.27 | - | -
isotetradecanoyl-Phosphatidylglycerophosphate phosphohydrolase | H2O + Diisotetradecanoylphosphatidylglycerophosphate -> Phosphate + H+ + Diisotetradecanoylphosphatidylglycerol | cytosol | 3.1.3.27 | - | -
isopentadecanoyl-Phosphatidylglycerophosphate phosphohydrolase | H2O + Diisopentadecanoylphosphatidylglycerophosphate -> Phosphate + H+ + Diisopentadecanoylphosphatidylglycerol | cytosol | 3.1.3.27 | - | -
anteisopentadecanoyl-Phosphatidylglycerophosphate phosphohydrolase | H2O + Dianteisopentadecanoylphosphatidylglycerophosphate -> Phosphate + H+ + Dianteisopentadecanoylphosphatidylglycerol | cytosol | 3.1.3.27 | - | -
isohexadecanoyl-Phosphatidylglycerophosphate phosphohydrolase | H2O + Diisohexadecanoylphosphatidylglycerophosphate -> Phosphate + H+ + Diisohexadecanoylphosphatidylglycerol | cytosol | 3.1.3.27 | - | -
palmitoyl-lipoteichoic acid synthesis (n=24), linked, glucose substituted | 24 UDP-glucose + Palmitoyllipoteichoic acid (n=24), linked, unsubstituted -> 24 UDP + Palmitoyllipoteichoic acid (n=24), linked, glucose substituted | cytosol | 2.4.1.52 | - | -
myristoyl-lipoteichoic acid synthesis (n=24), linked, glucose substituted | 24 UDP-glucose + Myristoyllipoteichoic acid (n=24), linked, unsubstituted -> 24 UDP + Myristoyllipoteichoic acid (n=24), linked, glucose substituted | cytosol | 2.4.1.52 | - | -
stearoyl-lipoteichoic acid synthesis (n=24), linked, glucose substituted | 24 UDP-glucose + Stearoyllipoteichoic acid (n=24), linked, unsubstituted -> 24 UDP + Stearoyllipoteichoic acid (n=24), linked, glucose substituted | cytosol | 2.4.1.52 | - | -
isoheptadecanoyl-lipoteichoic acid synthesis (n=24), linked, glucose substituted | 24 UDP-glucose + Isoheptadecanoyllipoteichoic acid (n=24), linked, unsubstituted -> 24 UDP + Isoheptadecanoyllipoteichoic acid (n=24), linked, glucose substituted | cytosol | 2.4.1.52 | - | -
anteisoheptadecanoyl-lipoteichoic acid synthesis (n=24), linked, glucose substituted | 24 UDP-glucose + Anteisoheptadecanoyllipoteichoic acid (n=24), linked, unsubstituted -> 24 UDP + Anteisoheptadecanoyllipoteichoic acid (n=24), linked, glucose substituted | cytosol | 2.4.1.52 | - | -
isotetradecanoyl-lipoteichoic acid synthesis (n=24), linked, glucose substituted | 24 UDP-glucose + Isotetradecanoyllipoteichoic acid (n=24), linked, unsubstituted -> 24 UDP + Isotetradecanoyllipoteichoic acid (n=24), linked, glucose substituted | cytosol | 2.4.1.52 | - | -
isopentadecanoyl-lipoteichoic acid synthesis (n=24), linked, glucose substituted | 24 UDP-glucose + Isopentadecanoyllipoteichoic acid (n=24), linked, unsubstituted -> 24 UDP + Isopentadecanoyllipoteichoic acid (n=24), linked, glucose substituted | cytosol | 2.4.1.52 | - | -
anteisopentadecanoyl-lipoteichoic acid synthesis (n=24), linked, glucose substituted | 24 UDP-glucose + Anteisopentadecanoyllipoteichoic acid (n=24), linked, unsubstituted -> 24 UDP + Anteisopentadecanoyllipoteichoic acid (n=24), linked, glucose substituted | cytosol | 2.4.1.52 | - | -
isohexadecanoyl-lipoteichoic acid synthesis (n=24), linked, glucose substituted | 24 UDP-glucose + Isohexadecanoyllipoteichoic acid (n=24), linked, unsubstituted -> 24 UDP + Isohexadecanoyllipoteichoic acid (n=24), linked, glucose substituted | cytosol | 2.4.1.52 | - | -
fatty-acid--CoA ligase (Iso-C14:0) | ATP + CoA + H+ + fa1 -> PPi + AMP + Iso-C14:0 CoA | cytosol | 6.2.1.3 | - | -
fatty-acid--CoA ligase (anteiso-C15:0) | ATP + CoA + H+ + fa4 -> PPi + AMP + Anteiso-C15:0 CoA | cytosol | 6.2.1.3 | - | -
fatty-acid--CoA ligase (Iso-C15:0) | ATP + CoA + H+ + fa3 -> PPi + AMP + Iso-C15:0 CoA | cytosol | 6.2.1.3 | - | -
fatty-acid--CoA ligase (Iso-C16:0) | ATP + CoA + H+ + fa6 -> PPi + AMP + Iso-C16:0 CoA | cytosol | 6.2.1.3 | - | -
fatty-acid--CoA ligase (anteiso-C17:0) | ATP + CoA + H+ + fa12 -> PPi + AMP + Anteiso-C17:0 CoA | cytosol | 6.2.1.3 | - | -
fatty-acid--CoA ligase (Iso-C17:0) | ATP + CoA + H+ + fa11 -> PPi + AMP + Iso-C17:0 CoA | cytosol | 6.2.1.3 | - | -
3-dehydroquinate dehydratase | 5-Dehydroquinate -> H2O + 5-Dehydroshikimate | cytosol | - | - | -
Shikimate:NADP+ 5-oxidoreductase | NADPH + H+ + 5-Dehydroshikimate -> NADP + Shikimate | cytosol | 1.1.1.25 | - | -
S-Adenosyl-L-methionine:tRNA (guanine-N1-)-methyltransferase | S-Adenosyl-L-methionine + tRNA guanine -> S-Adenosyl-homocysteine + H+ + tRNA containing N1-methylguanine | cytosol | 2.1.1.31 | - | -
S-Adenosyl-L-methionine:tRNA (guanine-N7-)-methyltransferase | S-Adenosyl-L-methionine + tRNA guanine -> S-Adenosyl-homocysteine + tRNA containing N7-methylguanine | cytosol | 2.1.1.33 | - | -
S-Adenosyl-L-methionine:tRNA (guanosine-2'-O-)-methyltransferase | S-Adenosyl-L-methionine + tRNA guanine -> S-Adenosyl-homocysteine + H+ + tRNA containing 2'-O-methylguanosine | cytosol | 2.1.1.34 | - | -
rxn11599 | H2O + Penicillin G -> H+ + Benzylpenicilloic acid | cytosol | 3.5.2.6 | - | -
4-(phosphonooxy)threonine:NAD oxidoreductase | NAD + 4-(Phosphonooxy)-threonine <-> NADH + CO2 + 3-Amino-2-oxopropyl phosphate | cytosol | 1.1.1.262 | - | -
adenine phosphoribosyltransferase | PPi + AICAR <-> PRPP + C04051 | cytosol | 2.4.2.7 | - | -
3-Hydroxybutyryl-CoA-hydratase | H2O + Crotonyl-CoA <-> 3-Hydroxybutyryl-CoA | cytosol | - | - | -
3-Hydroxybutyryl-CoA-reductase | NAD + 3-Hydroxybutyryl-CoA <-> NADH + H+ + Acetoacetyl-CoA | cytosol | - | - | -
ferredoxin-NADP reductase | NADP + H+ + ferrodoxin (reduced form 4:2) <-> NADPH + ferrodoxin (oxidized form 4:2) | cytosol | 1.18.1.2 | - | -
proline oxidase | L-Proline + Ubiquinone-8 -> H+ + 1-Pyrroline-5-carboxylate + Ubiquinol-8 | cytosol | 1.5.1.2 | - | -
Spermidine dehydrogenase | 4-Aminobutanal + 1,3-Propanediamine + FADH2 -> H2O + FAD + Spermidine | cytosol | - | - | -
Peptidoglycan subunit synthesis | 2 Undecaprenyl-diphospho-N-acetylmuramoyl--N-acetylglucosamine-L-ala-D-glu-meso-2-6-diaminopimeloyl-D-ala-D-ala -> 2 H+ + 2 Bactoprenyl diphosphate + two linked disacharide pentapeptide murein units (uncrosslinked, middle of chain) | cytosol | - | - | -
[enzyme]-S-sulfanylcysteine:tRNA-uridine sulfurtransferase(ATP-hydrolysing) | ATP + tRNA uridine + C15812 <-> PPi + AMP + C15811 + tRNA containing s2U | cytosol | 2.8.1.4 | - | -